One subsystem of EMBL GEMs Pseudomonas sabulinigri JCM 14963, a genome-scale metabolic model of Pseudomonas sabulinigri JCM 14963: 3 reactions and 2 genes.
The model file names no subsystems; reactions are grouped by the subsystem or pathway that their identifiers have in BiGG, VMH, KEGG or MetaCyc, so a group may be only a fragment of its pathway.

- Formyl-CoA + H2O -> Coenzyme A + Formate + H+ in the cytosol. Formyl coa hydrolase (EC 3.1.2.10), no gene assigned.
- Hydrogen peroxide + Methanol -> Formaldehyde + 2 H2O in the cytosol. Peroxidase (multiple substrates) (EC 1.11.1.7), encoded by WP_092288560.1.
- Formaldehyde + H2O + Nicotinamide adenine dinucleotide -> Formate + 2 H+ + Nicotinamide adenine dinucleotide - reduced in the cytosol. Aldehyde dehydrogenase  formaldehyde  NAD (EC 1.2.1.46), encoded by WP_092284102.1.

Genes: WP_092284102.1, WP_092288560.1

Subsystem: Redox Metabolism